UDP-alpha-D-glucuronate biosynthesis in Motilimonas pumila

Class: Nucleotide-sugar biosynthesis. Proteins placed by automatic annotation (unreviewed entries).

Sub-pathway: UDP-alpha-D-glucuronate from UDP-alpha-D-glucose
Step 1 of 1: UDP-glucose 6-dehydrogenase (EC 1.1.1.22). Genes: D1Z90_02615 (A0A418YL01)
  UDP-alpha-D-glucose + 2 NAD(+) + H2O = UDP-alpha-D-glucuronate + 2 NADH + 3 H(+) [RHEA:23596]
